Pathway: beta-Lactam resistance - Mixta hanseatica
KEGG pathway mhan01501
Organism: Mixta hanseatica (Prokaryotes > Bacteria > Enterobacteria > Mixta)
Projected from a reference pathway through KEGG orthologs, so not all of it need apply to this organism.
Only part of this genome's gene assignments is listed here.
Class: Human Diseases > Drug resistance: antimicrobial

## Interactions and regulation (reference wiring, genes placed by orthology)
* ompF activates beta-Lactam antibiotics.
* beta-Lactam antibiotics inhibits mrcA, mrdA, K6958_03925 [ftsI]/K6958_16660 [ftsI] and the complex of K6958_06050 [acrA] + K6958_20260 [tolC]/K6958_08345 [oprM].
* beta-Lactam antibiotics indirectly activates ampG and oppA group (oppA, oppB, oppC, oppF, K6958_10945 [oppA], K6958_11355 [oppA], K6958_11335 [oppD]).
* oppA group indirectly activates nagZ.
* ampG indirectly activates nagZ.
* ompC activates beta-Lactam antibiotics.
* bla inhibits beta-Lactam antibiotics.

## Genes
* nagZ (K6958_08700): beta-N-acetylhexosaminidase [K01207; EC 3.2.1.52]
* K6958_06050: efflux RND transporter periplasmic adaptor subunit [K03585]
* K6958_03925: peptidoglycan glycosyltransferase FtsI [K03587; EC 3.4.16.4]
* K6958_16660: peptidoglycan synthase [K03587; EC 3.4.16.4]
* mrcA (K6958_01690): peptidoglycan glycosyltransferase/peptidoglycan DD-transpeptidase MrcA [K05366; EC 2.4.99.28, 3.4.16.4]
* mrdA (K6958_06580): peptidoglycan DD-transpeptidase MrdA [K05515; EC 3.4.16.4]
* mrdA (K6958_17185): penicillin-binding protein 2 [K05515; EC 3.4.16.4]
* ampG (K6958_05910): MFS transporter, PAT family, beta-lactamase induction signal transducer AmpG [K08218]
* ompC (K6958_13715): outer membrane pore protein C [K09475]
* ompF (K6958_07910): outer membrane pore protein F [K09476]
* oppF (K6958_11330): murein tripeptide/oligopeptide ABC transporter ATP binding protein OppF [K10823]
* K6958_20260: TolC family outer membrane protein [K12340]
* K6958_10945: oligopeptide ABC transporter substrate-binding protein OppA [K15580]
* oppA (K6958_11350): oligopeptide ABC transporter substrate-binding protein OppA [K15580]
* K6958_11355: oligopeptide ABC transporter substrate-binding protein OppA [K15580]
* oppB (K6958_11345): oligopeptide ABC transporter permease OppB [K15581]
* oppC (K6958_11340): oligopeptide ABC transporter permease OppC [K15582]
* K6958_11335: ABC transporter ATP-binding protein [K15583]
* bla (K6958_10365): class A beta-lactamase [K17836; EC 3.5.2.6]
* K6958_08345: efflux transporter outer membrane subunit [K18139]
